# O-Antigen nucleotide sugar biosynthesis - Chloroherpeton thalassium
KEGG pathway cts00541
Organism: Chloroherpeton thalassium (Prokaryotes > Bacteria > Chlorobiota > Chloroherpeton)
Projected from a reference pathway through KEGG orthologs, so not all of it need apply to this organism.
Class: Metabolism > Glycan biosynthesis and metabolism

The O-antigen is a repetitive glycan polymer with a repeat unit of two to six sugar residues, and comprises the outermost and immunogenic domain of the lipopolysaccharide (map00540). Most of the sugar residues are derived from nucleotide sugars and the genes for their biosynthesis seem to be well conserved among Gram-negative bacterial species. They include UDP-sugars synthesized from Glc-1P via UDP-Glc or from GlcNAc-1P via UDP-GlcNAc, GDP-sugars synthesized from Fru-6P via GDP-Man, and dTDP-sugars and CDP-sugars synthesized from Glc-1P via dTDP-Glc and CDP-Glc, respectively. CMP-sugars are also synthesized from UDP-GlcNAc. The O-antigen nucleotide sugar biosynthesis genes often form gene clusters with glycosyltransferase genes and other processing genes such as for translocation and polymerization.

[dTDP-L-Rha biosynthesis, Glc-1P => dTDP-L-Rha (module M00793, complete in this genome)]
1. D-Glucose 1-phosphate => dTDP-glucose. dTTP + D-Glucose 1-phosphate <=> Diphosphate + dTDP-glucose (R02328, EC 2.7.7.24). Catalysed by glucose-1-phosphate thymidylyltransferase: Ctha_2572, Ctha_2064.
2. dTDP-glucose => dTDP-4-oxo-6-deoxy-D-glucose. dTDP-glucose <=> dTDP-4-oxo-6-deoxy-D-glucose + H2O (R06513, EC 4.2.1.46). Catalysed by dTDP-glucose 4,6-dehydratase: Ctha_0448, Ctha_1789.
3. dTDP-4-oxo-6-deoxy-D-glucose <=> dTDP-4-dehydro-beta-L-rhamnose (R06514, EC 5.1.3.13). Catalysed by dTDP-4-dehydrorhamnose 3,5-epimerase: Ctha_0923.
4. dTDP-4-dehydro-beta-L-rhamnose => dTDP-L-rhamnose. dTDP-L-rhamnose + NADP+ <=> dTDP-4-dehydro-beta-L-rhamnose + NADPH + H+ (R02777, EC 1.1.1.133). Catalysed by dTDP-4-dehydrorhamnose reductase: Ctha_1270, Ctha_2695.

[GDP-L-Fuc biosynthesis, GDP-Man => GDP-L-Fuc (module M01016, complete in this genome)]
1. GDP-mannose => GDP-4-dehydro-6-deoxy-D-mannose. GDP-mannose <=> GDP-4-dehydro-6-deoxy-D-mannose + H2O (R00888, EC 4.2.1.47). Catalysed by GDPmannose 4,6-dehydratase: Ctha_2065.
2. GDP-4-dehydro-6-deoxy-D-mannose => GDP-L-fucose. GDP-L-fucose + NADP+ <=> GDP-4-dehydro-6-deoxy-D-mannose + NADPH + H+ (R05692, EC 1.1.1.271). Catalysed by GDP-L-fucose synthase: Ctha_2066.

[Further reactions]
UDP-glucose => UDP-glucuronate. UDP-glucose + H2O + 2 NAD+ <=> UDP-glucuronate + 2 NADH + 2 H+ (R00286, EC 1.1.1.22). Catalysed by UDPglucose 6-dehydrogenase: Ctha_0204.
N-Acetyl-D-mannosamine 6-phosphate <=> N-Acetylneuraminate 9-phosphate. N-Acetylneuraminate 9-phosphate + Orthophosphate <=> N-Acetyl-D-mannosamine 6-phosphate + Phosphoenolpyruvate + H2O (R04435, EC 2.5.1.56). Catalysed by N-acetylneuraminate synthase: Ctha_2574.
UDP-N-acetyl-alpha-D-glucosamine => UDP-N-acetyl-2-amino-2-deoxy-D-glucuronate. UDP-N-acetyl-alpha-D-glucosamine + 2 NAD+ + H2O <=> UDP-N-acetyl-2-amino-2-deoxy-D-glucuronate + 2 NADH + 2 H+ (R00421, EC 1.1.1.136). Catalysed by UDP-N-acetyl-D-glucosamine dehydrogenase: Ctha_1790.
UDP-2-acetamido-2-deoxy-alpha-D-ribo-hex-3-uluronate => UDP-2-acetamido-3-amino-2,3-dideoxy-alpha-D-glucuronate. UDP-2-acetamido-2-deoxy-alpha-D-ribo-hex-3-uluronate + L-Glutamate <=> UDP-2-acetamido-3-amino-2,3-dideoxy-alpha-D-glucuronate + 2-Oxoglutarate (R10141, EC 2.6.1.98). Catalysed by UDP-2-acetamido-2-deoxy-ribo-hexuluronate aminotransferase: Ctha_0570.
N-Acetyl-D-mannosamine => N-Acetylneuraminate. N-Acetylneuraminate + Orthophosphate <=> N-Acetyl-D-mannosamine + Phosphoenolpyruvate + H2O (R01804, EC 2.5.1.56). Catalysed by N-acetylneuraminate synthase: Ctha_2574.
UDP-N-acetyl-alpha-D-glucosamine <=> UDP-N-acetyl-D-mannosamine (R00420, EC 5.1.3.14). Catalysed by UDP-N-acetylglucosamine 2-epimerase (non-hydrolysing): Ctha_0793.
D-Mannose 1-phosphate <=> GDP-mannose. GTP + D-Mannose 1-phosphate <=> Diphosphate + GDP-mannose (R00885, EC 2.7.7.13). Catalysed by mannose-1-phosphate guanylyltransferase: Ctha_1812.

[Other genes on the map]
Ctha_0049: UDP-glucose 4-epimerase [K01784; EC 5.1.3.2]
Ctha_2482: NAD-dependent epimerase/dehydratase [K08679; EC 5.1.3.6]
Ctha_0587: Phosphomannomutase [K01840; EC 5.4.2.8]

[Compounds on the reference map, across all species]
UDP-glucose; UDP-N-acetyl-alpha-D-glucosamine; UDP-alpha-D-galactose; D-Fructose 6-phosphate; GDP-mannose; D-Glucose 1-phosphate; CMP-N-acetylneuraminate; UDP-glucuronate; UDP-N-acetyl-D-galactosamine; N-Acetylneuraminate; D-Mannose 6-phosphate; GDP-L-fucose; CDP-glucose; UDP-D-galacturonate; D-Mannose 1-phosphate; N-Acetyl-D-mannosamine; dTDP-4-dehydro-beta-L-rhamnose; dTDP-glucose; UDP-N-acetyl-D-mannosamine; CDP-4-dehydro-6-deoxy-D-glucose; GDP-4-dehydro-6-deoxy-D-mannose; CDP-abequose; UDP-L-iduronate; GDP-6-deoxy-D-talose; GDP-6-deoxy-D-mannose; dTDP-6-deoxy-beta-L-talose; dTDP-L-rhamnose; CDP-3,6-dideoxy-D-glucose; CDP-3,6-dideoxy-D-mannose; UDP-alpha-D-galactofuranose; dTDP-4-amino-4,6-dideoxy-D-glucose; CDP-4-dehydro-3,6-dideoxy-D-glucose; dTDP-4-amino-4,6-dideoxy-D-galactose; N-Acetyl-alpha-D-glucosamine 1-phosphate; UDP-N-acetyl-2-amino-2-deoxy-D-glucuronate; UDP-2-acetamido-4-dehydro-2,6-dideoxyglucose; UDP-2-acetamido-4-amino-2,4,6-trideoxy-alpha-D-glucose; dTDP-4-acetamido-4,6-dideoxy-D-glucose; UDP-N-acetyl-D-mannosaminouronate; dTDP-D-fucose; dTDP-4-oxo-6-deoxy-D-glucose; dTDP-3-oxo-6-deoxy-D-glucose; dTDP-3-amino-3,6-dideoxy-D-glucose; UDP-N-acetyl-D-galactosaminuronic acid; CDP-4-dehydro-3,6-dideoxy-D-glucose epimer; CDP-ascarylose; UDP-2,3-diacetamido-2,3-dideoxy-alpha-D-glucuronate; UDP-2,3-diacetamido-2,3-dideoxy-alpha-D-mannuronate; UDP-2-acetamido-2,6-dideoxy-beta-L-arabino-hexos-4-ulose; dTDP-3-amino-3,6-dideoxy-alpha-D-galactopyranose; dTDP-3-dehydro-6-deoxy-alpha-D-galactopyranose; UDP-4-amino-4,6-dideoxy-N-acetyl-beta-L-altrosamine; UDP-2,4-bis(acetamido)-2,4,6-trideoxy-beta-L-altropyranose; 2,4-Bis(acetamido)-2,4,6-trideoxy-beta-L-altropyranose; Pseudaminic acid; CMP-pseudaminic acid; dTDP-3-acetamido-3,6-dideoxy-alpha-D-galactopyranose; UDP-2-acetamido-3-amino-2,3-dideoxy-alpha-D-glucuronate; UDP-2-acetamido-2-deoxy-alpha-D-ribo-hex-3-uluronate; dTDP-4-acetamido-4,6-dideoxy-alpha-D-galactose; GDP-4-dehydro-3,6-dideoxy-alpha-D-mannose; GDP-beta-L-colitose; GDP-4-amino-4,6-dideoxy-alpha-D-mannose; GDP-4-acetamido-4,6-dideoxy-alpha-D-mannose; dTDP-alpha-D-fucofuranose; UDP-2-acetamido-2,6-dideoxy-beta-L-talose; UDP-2-acetamido-2,6-dideoxy-beta-L-lyxo-4-hexulose; UDP-N-acetyl-beta-L-fucosamine; UDP-2-acetamido-2-deoxy-alpha-D-galacturonamide; UDP-2,3-dideoxy-2-acetamido-3-acetamidino-alpha-D-mannuronic acid; UDP-2-acetamido-4-(D-alanylamino)-2,4,6-trideoxy-alpha-D-glucopyranose; UDP-2-acetamido-4-(D-alanylamino)-2,4,6-trideoxy-alpha-D-mannopyranose; 2-Acetamido-4-(D-alanylamino)-2,4,6-trideoxy-D-mannopyranose; 5-N-Acetyl-7-N-(D-alanyl)-legionaminic acid; CMP-5-N-acetyl-7-N-(D-alanyl)-legionaminic acid; UDP-2,4-diacetamido-2,4,6-trideoxy-beta-L-idose; UDP-2,4-diacetamido-2,4,6-trideoxy-beta-L-gulose; 2,4-Diacetamido-2,4,6-trideoxy-beta-L-gulose; 5,7-Diacetamido-3,5,7,9-tetradeoxy-L-glycero-D-galacto-non-2-ulosonic acid; CMP-5,7-diacetamido-3,5,7,9-tetradeoxy-L-glycero-D-galacto-non-2-ulosonic acid; dTDP-3-acetamido-3,6-dideoxy-alpha-D-glucose; UDP-2-acetamido-2,6-dideoxy-beta-L-mannose; UDP-2-acetamido-2,6-dideoxy-beta-L-glucose; UDP-2-acetamido-2,6-dideoxy-alpha-D-galactose; UDP-2-acetamido-2,6-dideoxy-alpha-D-glucose; UDP-2,6-dideoxy-2-acetamidino-beta-L-galactose; UDP-4-amino-4,6-dideoxy-N-acetyl-beta-L-idosamine; GDP-N-formyl-alpha-D-perosamine; UDP-2-acetamido-4-amino-2,4,6-trideoxy-D-galactose; UDP-2-acetamido-2-deoxy-L-altruronic acid

[Modules complete in this genome]
CMP-KDO biosynthesis, ribulose-5P => CMP-KDO (M00063)
ADP-LDmanHep biosynthesis, sedoheptulose-7P => ADP-LDmanHep (M00064)
dTDP-L-Rha biosynthesis, Glc-1P => dTDP-L-Rha (M00793)
GDP-L-Fuc biosynthesis, GDP-Man => GDP-L-Fuc (M01016)

[Related pathways]
Amino sugar and nucleotide sugar metabolism
